A KEGG organism pathway
Organism: Anaerocolumna chitinilytica (Prokaryotes > Bacteria > Clostridia > Anaerocolumna)
Derived from the reference map by orthology, which does not show that the pathway is active here.

[Reactions]
* CDP-choline + (FucNAc4N)1 (GalNAc)2 (Glc)1 (Rib-ol)1 (P)1 (PP-Und)1 => (Cho)1 (FucNAc4N)1 (GalNAc)2 (Glc)1 (Rib-ol)1 (P)2 (PP-Und)1. CDP-choline + G13199 <=> CMP + G13200 (R12821, EC 2.7.8.-). Catalysed by lipopolysaccharide cholinephosphotransferase: bsdcttw_42550.
* di-trans,poly-cis-Undecaprenyl diphosphate => di-trans,poly-cis-Undecaprenyl phosphate. di-trans,poly-cis-Undecaprenyl diphosphate + H2O <=> di-trans,poly-cis-Undecaprenyl phosphate + Orthophosphate (R05627, EC 3.6.1.27). Catalysed by undecaprenyl-diphosphatase: uppP1 (bsdcttw_34790); undecaprenyl-diphosphatase: bsdcttw_47190.
* CDP-glycerol + 4-O-[(2R)-1-Glycerophospho]-N-acetyl-beta-D-mannosaminyl-(1->4)-N-acetyl-alpha-D-glucosaminyl-diphospho-ditrans,octacis-undecaprenol => PolyGroP-WTA. n CDP-glycerol + 4-O-[(2R)-1-Glycerophospho]-N-acetyl-beta-D-mannosaminyl-(1->4)-N-acetyl-alpha-D-glucosaminyl-diphospho-ditrans,octacis-undecaprenol <=> n CMP + PolyGroP-WTA (R12861, EC 2.7.8.12). Catalysed by CDP-glycerol glycerophosphotransferase: bsdcttw_06670, bsdcttw_06690, bsdcttw_38710.
* UDP-D-glucose + 1,2-Diacyl-sn-glycerol => beta-Glc-DAG. UDP-D-glucose + 1,2-Diacyl-sn-glycerol <=> UDP + beta-Glc-DAG (R12898, EC 2.4.1.315). Catalysed by processive 1,2-diacylglycerol beta-glucosyltransferase: bsdcttw_30980.
* UDP-D-glucose + beta-Glc-DAG => Glc2-DAG. UDP-D-glucose + beta-Glc-DAG <=> UDP + Glc2-DAG (R12899, EC 2.4.1.315). Catalysed by processive 1,2-diacylglycerol beta-glucosyltransferase: bsdcttw_30980.
* Phosphatidylglycerol + Glc2-DAG => GroP-Glc2DAG. Phosphatidylglycerol + Glc2-DAG <=> 1,2-Diacyl-sn-glycerol + GroP-Glc2DAG (R12900, EC 2.7.8.20). Catalysed by lipoteichoic acid synthase: bsdcttw_04850.
* Phosphatidylglycerol + GroP-Glc2DAG => Polyglycerolphosphate lipoteichoic acid. n Phosphatidylglycerol + GroP-Glc2DAG <=> n 1,2-Diacyl-sn-glycerol + Polyglycerolphosphate lipoteichoic acid (R12901). Catalysed by lipoteichoic acid synthase: bsdcttw_04850.
* UDP-D-glucose + 1,2-Diacyl-sn-glycerol => alpha-Glc-DAG. UDP-D-glucose + 1,2-Diacyl-sn-glycerol <=> UDP + alpha-Glc-DAG (R12902, EC 2.4.1.337). Catalysed by 1,2-diacylglycerol 3-alpha-glucosyltransferase: bsdcttw_42210.
* Phosphatidylglycerol + GroP-Gal-Glc-DAG => Polyglycerolphosphate lipoteichoic acid. n Phosphatidylglycerol + GroP-Gal-Glc-DAG <=> n 1,2-Diacyl-sn-glycerol + Polyglycerolphosphate lipoteichoic acid (R12813). Catalysed by lipoteichoic acid synthase: bsdcttw_04850.

[Other genes on the map]
* bsdcttw_04270: hypothetical protein [K01005; EC 2.7.8.-]
* bsdcttw_34630: hypothetical protein [K01005; EC 2.7.8.-]

Name of this pathway: Teichoic acid biosynthesis - Anaerocolumna chitinilytica
KEGG pathway acht00552
Class: Metabolism > Glycan biosynthesis and metabolism
